Purine metabolism in Paraburkholderia fungorum
Subsystem of Paraburkholderia_fungorum_MAG_02_testmultiplegenomes (TheMEMOLab/SalmonMicrobialGenomeAtlas_SMGA), a genome-scale metabolic model of Paraburkholderia fungorum. It holds 74 reactions and 73 genes.
The model file names no subsystems; reactions are grouped by the subsystem or pathway that their identifiers have in BiGG, VMH, KEGG or MetaCyc, so a group may be only a fragment of its pathway.

reaction | equation | compartment | EC | gene rule | PMID
R_rxn00065: ATP diphosphate lyase cyclizing 3 5 cyclic AMP forming | ATP → H+ + Diphosphate + CAMP | cytosol | 4.6.1.1 | Paraburkholderia_fungorum_MAG_02__testmultiplegenomes.RAST.CDS.6585 or Paraburkholderia_fungorum_MAG_02__testmultiplegenomes.RAST.CDS.7456 or Paraburkholderia_fungorum_MAG_02__testmultiplegenomes.RAST.CDS.4858 or Paraburkholderia_fungorum_MAG_02__testmultiplegenomes.RAST.CDS.5670 | -
R_rxn00140: adenosine 3 5 phosphate 5 nucleotidohydrolase | H2O + CAMP ⇌ H+ + AMP | cytosol | 3.1.4.17, 3.1.4.53 | Paraburkholderia_fungorum_MAG_02__testmultiplegenomes.RAST.CDS.1823 | -
R_rxn00095: P1 P4 bis5 adenosyl tetraphosphate nucleotidebisphosphohydrolase | H2O + P1,P4-Bis(5'-adenosyl) tetraphosphate → 2 ADP | cytosol | 3.6.1.41 | Paraburkholderia_fungorum_MAG_02__testmultiplegenomes.RAST.CDS.8516 | -
R_rxn00097: ATP AMP phosphotransferase | ATP + H+ + AMP ⇌ 2 ADP | cytosol | 2.7.4.3 | Paraburkholderia_fungorum_MAG_02__testmultiplegenomes.RAST.CDS.3399 | -
R_rxn00131: AMP phosphoribohydrolase | H2O + AMP ⇌ Adenine + Alpha-D-Ribose 5-phosphate | cytosol | 3.2.2.4 | Paraburkholderia_fungorum_MAG_02__testmultiplegenomes.RAST.CDS.6716 | -
R_rxn00139: AMP diphosphate phospho D ribosyltransferase | Adenine + 5-Phospho-alpha-D-ribose 1-diphosphate → H+ + Diphosphate + AMP | cytosol | 2.4.2.7, 2.4.2.8 | Paraburkholderia_fungorum_MAG_02__testmultiplegenomes.RAST.CDS.8534 | -
R_rxn00926: Adenine aminohydrolase | H2O + H+ + Adenine → Ammonium + Hypoxanthine | cytosol | 3.5.4.2 | Paraburkholderia_fungorum_MAG_02__testmultiplegenomes.RAST.CDS.8216 | -
R_rxn00836: IMP diphosphate phospho D ribosyltransferase | 5-Phospho-alpha-D-ribose 1-diphosphate + Hypoxanthine → H+ + Diphosphate + IMP | cytosol | 2.4.2.8 | Paraburkholderia_fungorum_MAG_02__testmultiplegenomes.RAST.CDS.5753 | -
R_rxn00831: Inosine 5 monophosphate phosphohydrolase | H2O + IMP → Phosphate + Inosine | cytosol | 3.1.3.5, 3.1.3.99 | Paraburkholderia_fungorum_MAG_02__testmultiplegenomes.RAST.CDS.1902 or Paraburkholderia_fungorum_MAG_02__testmultiplegenomes.RAST.CDS.7221 or Paraburkholderia_fungorum_MAG_02__testmultiplegenomes.RAST.CDS.3076 | -
R_rxn01299: Inosine ribohydrolase | H2O + Inosine ⇌ D-Ribose + Hypoxanthine | cytosol | 3.2.2.1, 3.2.2.2, 3.2.2.8 | Paraburkholderia_fungorum_MAG_02__testmultiplegenomes.RAST.CDS.4602 or Paraburkholderia_fungorum_MAG_02__testmultiplegenomes.RAST.CDS.2442 or Paraburkholderia_fungorum_MAG_02__testmultiplegenomes.RAST.CDS.775 or Paraburkholderia_fungorum_MAG_02__testmultiplegenomes.RAST.CDS.3327 | -
R_rxn01297: hypoxanthine NAD plus oxidoreductase | H2O + Nicotinamide adenine dinucleotide + Hypoxanthine ⇌ H+ + Nicotinamide adenine dinucleotide - reduced + Xanthine | cytosol | 1.17.1.4 | Paraburkholderia_fungorum_MAG_02__testmultiplegenomes.RAST.CDS.5150 or Paraburkholderia_fungorum_MAG_02__testmultiplegenomes.RAST.CDS.222 or Paraburkholderia_fungorum_MAG_02__testmultiplegenomes.RAST.CDS.5151 or Paraburkholderia_fungorum_MAG_02__testmultiplegenomes.RAST.CDS.5151 | -
R_rxn01522: xanthine NAD plus oxidoreductase | H2O + Nicotinamide adenine dinucleotide + Xanthine → H+ + Nicotinamide adenine dinucleotide - reduced + Urate | cytosol | 1.1.1.204, 1.17.1.4 | Paraburkholderia_fungorum_MAG_02__testmultiplegenomes.RAST.CDS.222 or (Paraburkholderia_fungorum_MAG_02__testmultiplegenomes.RAST.CDS.5151 and Paraburkholderia_fungorum_MAG_02__testmultiplegenomes.RAST.CDS.5150 and Paraburkholderia_fungorum_MAG_02__testmultiplegenomes.RAST.CDS.5151) | -
R_rxn01544: XMP pyrophosphate phosphoribosyltransferase | 5-Phospho-alpha-D-ribose 1-diphosphate + Xanthine → H+ + Diphosphate + Xanthosine 5'-phosphate | cytosol | 2.4.2.22, 2.4.2.8 | Paraburkholderia_fungorum_MAG_02__testmultiplegenomes.RAST.CDS.1588 | -
R_rxn00834: IMP NAD plus oxidoreductase | H2O + Nicotinamide adenine dinucleotide + IMP ⇌ H+ + Nicotinamide adenine dinucleotide - reduced + Xanthosine 5'-phosphate | cytosol | 1.1.1.205 | Paraburkholderia_fungorum_MAG_02__testmultiplegenomes.RAST.CDS.8094 | -
R_rxn00917: Xanthosine 5 phosphate L glutamine amido ligase AMP forming | ATP + H2O + L-Glutamine + Xanthosine 5'-phosphate → 3 H+ + Diphosphate + L-Glutamate + AMP + GMP | cytosol | 6.3.5.2 | Paraburkholderia_fungorum_MAG_02__testmultiplegenomes.RAST.CDS.8097 or Paraburkholderia_fungorum_MAG_02__testmultiplegenomes.RAST.CDS.8097 | -
R_rxn00239: ATP GMP phosphotransferase | ATP + H+ + GMP ⇌ ADP + GDP | cytosol | 2.7.4.8 | Paraburkholderia_fungorum_MAG_02__testmultiplegenomes.RAST.CDS.5105 | -
R_rxn00913: Guanosine 5 monophosphate phosphohydrolase | H2O + GMP → Phosphate + Guanosine | cytosol | 3.1.3.5 | Paraburkholderia_fungorum_MAG_02__testmultiplegenomes.RAST.CDS.1902 or Paraburkholderia_fungorum_MAG_02__testmultiplegenomes.RAST.CDS.7221 or Paraburkholderia_fungorum_MAG_02__testmultiplegenomes.RAST.CDS.3076 | -
R_rxn01226: Guanosine ribohydrolase | H2O + Guanosine ⇌ D-Ribose + Guanine | cytosol | 3.2.2.1, 3.2.2.8 | Paraburkholderia_fungorum_MAG_02__testmultiplegenomes.RAST.CDS.775 or Paraburkholderia_fungorum_MAG_02__testmultiplegenomes.RAST.CDS.2442 or Paraburkholderia_fungorum_MAG_02__testmultiplegenomes.RAST.CDS.3327 or Paraburkholderia_fungorum_MAG_02__testmultiplegenomes.RAST.CDS.4602 | -
R_rxn00915: GMP diphosphate 5 phospho alpha D ribosyltransferase | 5-Phospho-alpha-D-ribose 1-diphosphate + Guanine → H+ + Diphosphate + GMP | cytosol | 2.4.2.22, 2.4.2.7, 2.4.2.8 | Paraburkholderia_fungorum_MAG_02__testmultiplegenomes.RAST.CDS.5753 or Paraburkholderia_fungorum_MAG_02__testmultiplegenomes.RAST.CDS.1588 | -
R_rxn01225: Guanine aminohydrolase | H2O + H+ + Guanine → Ammonium + Xanthine | cytosol | 3.5.4.3 | Paraburkholderia_fungorum_MAG_02__testmultiplegenomes.RAST.CDS.8245 or Paraburkholderia_fungorum_MAG_02__testmultiplegenomes.RAST.CDS.5147 | -
R_rxn01545: Xanthosine ribohydrolase | H2O + Xanthosine ⇌ D-Ribose + Xanthine | cytosol | 3.2.2.1, 3.2.2.8 | Paraburkholderia_fungorum_MAG_02__testmultiplegenomes.RAST.CDS.4602 or Paraburkholderia_fungorum_MAG_02__testmultiplegenomes.RAST.CDS.3327 or Paraburkholderia_fungorum_MAG_02__testmultiplegenomes.RAST.CDS.2442 or Paraburkholderia_fungorum_MAG_02__testmultiplegenomes.RAST.CDS.775 | -
R_rxn01961: Xanthosine 5 phosphate phosphohydrolase | H2O + Xanthosine 5'-phosphate → Phosphate + Xanthosine | cytosol | 3.1.3.5 | Paraburkholderia_fungorum_MAG_02__testmultiplegenomes.RAST.CDS.1902 or Paraburkholderia_fungorum_MAG_02__testmultiplegenomes.RAST.CDS.7221 or Paraburkholderia_fungorum_MAG_02__testmultiplegenomes.RAST.CDS.3076 | -
R_rxn00832: IMP 1 2 hydrolase decyclizing | H2O + IMP ⇌ 5-Formamido-1-(5-phospho-D-ribosyl)imidazole-4-carboxamide | cytosol | 2.1.2.3, 3.5.4.10 | Paraburkholderia_fungorum_MAG_02__testmultiplegenomes.RAST.CDS.7867 | -
R_rxn03137: 10 Formyltetrahydrofolate 5 phosphoribosyl 5 amino 4 imidazolecarboxamide formyltransferase | 10-Formyltetrahydrofolate + 5-Amino-1-(5-Phospho-D-ribosyl)imidazole-4-carboxamide ⇌ 5,6,7,8-Tetrahydrofolate + 5-Formamido-1-(5-phospho-D-ribosyl)imidazole-4-carboxamide | cytosol | 2.1.2.3 | Paraburkholderia_fungorum_MAG_02__testmultiplegenomes.RAST.CDS.7867 | -
R_rxn03004: 10 Formyltetrahydrofolate 5 phosphoribosylglycinamide formyltransferase | 10-Formyltetrahydrofolate + N1-(5-Phospho-D-ribosyl)glycinamide ⇌ H+ + 5,6,7,8-Tetrahydrofolate + N2-Formyl-N1-(5-phospho-D-ribosyl)glycinamide | cytosol | 2.1.2.2 | Paraburkholderia_fungorum_MAG_02__testmultiplegenomes.RAST.CDS.3450 | -
R_rxn03084: 5 Phosphoribosylformylglycinamide L glutamine amido ligase ADP forming | ATP + H2O + L-Glutamine + N2-Formyl-N1-(5-phospho-D-ribosyl)glycinamide → H+ + ADP + Phosphate + L-Glutamate + 2-(Formamido)-N1-(5-phospho-D-ribosyl)acetamidine | cytosol | 6.3.5.3 | Paraburkholderia_fungorum_MAG_02__testmultiplegenomes.RAST.CDS.1392 or Paraburkholderia_fungorum_MAG_02__testmultiplegenomes.RAST.CDS.4579 | -
R_rxn02937: 2 Formamido N1 5 phosphoribosylacetamidine cyclo ligase ADP forming | ATP + 2-(Formamido)-N1-(5-phospho-D-ribosyl)acetamidine → H+ + ADP + Phosphate + 5-amino-1-(5-phospho-D-ribosyl)imidazole | cytosol | 6.3.3.1 | Paraburkholderia_fungorum_MAG_02__testmultiplegenomes.RAST.CDS.7493 | -
R_rxn05114: 5 amino 1 5 phospho D ribosylimidazole carbon dioxide ligase ADP forming | ATP + Bicarbonate + 5-amino-1-(5-phospho-D-ribosyl)imidazole → H+ + ADP + Phosphate + 5-phosphoribosyl-5-carboxyaminoimidazole | cytosol | 6.3.4.18 | Paraburkholderia_fungorum_MAG_02__testmultiplegenomes.RAST.CDS.7948 | -
R_rxn05115: 5 carboxyamino 1 5 phospho D ribosylimidazole carboxymutase | 5-phosphoribosyl-5-carboxyaminoimidazole ⇌ 5-amino-1-(5-phospho-D-ribosyl)imidazole-4-carboxylate | cytosol | 5.4.99.18 | Paraburkholderia_fungorum_MAG_02__testmultiplegenomes.RAST.CDS.7947 | -
R_rxn03147: 1 5 Phosphoribosyl 5 amino 4 carboxyimidazole L aspartate ligase ADP forming | ATP + L-Aspartate + 5-amino-1-(5-phospho-D-ribosyl)imidazole-4-carboxylate → H+ + ADP + Phosphate + (S)-2-[5-Amino-1-(5-phospho-D-ribosyl)imidazole-4-carboxamido]succinate | cytosol | 6.3.2.6 | Paraburkholderia_fungorum_MAG_02__testmultiplegenomes.RAST.CDS.7946 | -
R_rxn03136: 1 5 Phosphoribosyl 5 amino 4 N succinocarboxamide imidazole AMP lyase | (S)-2-[5-Amino-1-(5-phospho-D-ribosyl)imidazole-4-carboxamido]succinate ⇌ H+ + Fumarate + 5-Amino-1-(5-Phospho-D-ribosyl)imidazole-4-carboxamide | cytosol | 4.3.2.2 | Paraburkholderia_fungorum_MAG_02__testmultiplegenomes.RAST.CDS.7835 or Paraburkholderia_fungorum_MAG_02__testmultiplegenomes.RAST.CDS.658 | -
R_rxn03039: 1 5 Phosphoribosyl 5 amino 4 imidazolecarboxamide pyrophosphate phosphoribosyltransferase | H+ + Diphosphate + 5-Amino-1-(5-Phospho-D-ribosyl)imidazole-4-carboxamide ⇌ 5-Phospho-alpha-D-ribose 1-diphosphate + 5a4icamide | cytosol | 2.4.2.7 | Paraburkholderia_fungorum_MAG_02__testmultiplegenomes.RAST.CDS.8534 | -
R_rxn00790: 5 phosphoribosylamine diphosphate phospho alpha D ribosyltransferase glutamate amidating | H2O + L-Glutamine + 5-Phospho-alpha-D-ribose 1-diphosphate → H+ + Diphosphate + L-Glutamate + 5-Phospho-beta-D-ribosylamine | cytosol | 2.4.2.14 | Paraburkholderia_fungorum_MAG_02__testmultiplegenomes.RAST.CDS.6759 | -
R_rxn02895: 5 Phospho D ribosylamine glycine ligase ADP forming | ATP + Glycine + 5-Phospho-beta-D-ribosylamine → H+ + ADP + Phosphate + N1-(5-Phospho-D-ribosyl)glycinamide | cytosol | 6.3.4.13 | Paraburkholderia_fungorum_MAG_02__testmultiplegenomes.RAST.CDS.2662 | -
R_rxn00800: N6 1 2 dicarboxyethylAMP AMP lyase fumarate forming | N6-(1,2-Dicarboxyethyl)-AMP ⇌ AMP + Fumarate | cytosol | 4.3.2.2 | (Paraburkholderia_fungorum_MAG_02__testmultiplegenomes.RAST.CDS.7835 or Paraburkholderia_fungorum_MAG_02__testmultiplegenomes.RAST.CDS.658) or Paraburkholderia_fungorum_MAG_02__testmultiplegenomes.RAST.CDS.7835 | -
R_rxn00838: IMP L aspartate ligase GDP forming | GTP + L-Aspartate + IMP → 2 H+ + Phosphate + GDP + N6-(1,2-Dicarboxyethyl)-AMP | cytosol | 6.3.4.4 | Paraburkholderia_fungorum_MAG_02__testmultiplegenomes.RAST.CDS.131 or Paraburkholderia_fungorum_MAG_02__testmultiplegenomes.RAST.CDS.1589 | -
R_rxn00132: Adenosine 5 monophosphate phosphohydrolase | H2O + AMP → Phosphate + Adenosine | cytosol | 3.1.3.5 | Paraburkholderia_fungorum_MAG_02__testmultiplegenomes.RAST.CDS.1902 or Paraburkholderia_fungorum_MAG_02__testmultiplegenomes.RAST.CDS.7221 | -
R_rxn01137: Adenosine aminohydrolase | H2O + H+ + Adenosine → Ammonium + Inosine | cytosol | 3.5.4.4 | Paraburkholderia_fungorum_MAG_02__testmultiplegenomes.RAST.CDS.4599 or Paraburkholderia_fungorum_MAG_02__testmultiplegenomes.RAST.CDS.5148 | -
R_rxn00237: ATP GDP phosphotransferase | ATP + GDP ⇌ ADP + GTP | cytosol | 2.7.4.6 | Paraburkholderia_fungorum_MAG_02__testmultiplegenomes.RAST.CDS.1605 | -
R_rxn00241: GTP phosphohydrolase | H2O + GTP → H+ + Phosphate + GDP | cytosol | 3.6.1.15, 3.6.1.5, 3.6.5.1 | Paraburkholderia_fungorum_MAG_02__testmultiplegenomes.RAST.CDS.3205 | -
R_rxn00242: guanosine 3 5 bisdiphosphate 3 diphosphohydrolase | H2O + Guanosine 3',5'-bis(diphosphate) → Diphosphate + GDP | cytosol | 3.1.7.2 | Paraburkholderia_fungorum_MAG_02__testmultiplegenomes.RAST.CDS.5107 | -
R_rxn00303: ATP GTP 3 diphosphotransferase | ATP + GTP → 2 H+ + AMP + Guanosine 3'-diphosphate 5'-triphosphate | cytosol | 2.7.6.5 | Paraburkholderia_fungorum_MAG_02__testmultiplegenomes.RAST.CDS.1093 or Paraburkholderia_fungorum_MAG_02__testmultiplegenomes.RAST.CDS.5107 | -
R_rxn00304: GTP pyruvate 2 O phosphotransferase | Pyruvate + GTP → H+ + Phosphoenolpyruvate + GDP | cytosol | 2.7.1.40 | Paraburkholderia_fungorum_MAG_02__testmultiplegenomes.RAST.CDS.7564 or Paraburkholderia_fungorum_MAG_02__testmultiplegenomes.RAST.CDS.7944 | -
R_rxn00840: dATP pyruvate 2 O phosphotransferase | Pyruvate + DATP ⇌ H+ + Phosphoenolpyruvate + DADP | cytosol | 2.7.1.40 | Paraburkholderia_fungorum_MAG_02__testmultiplegenomes.RAST.CDS.7564 or Paraburkholderia_fungorum_MAG_02__testmultiplegenomes.RAST.CDS.7944 | -
R_rxn00839: ATP dADP phosphotransferase | ATP + DADP ⇌ ADP + DATP | cytosol | 2.7.4.6 | Paraburkholderia_fungorum_MAG_02__testmultiplegenomes.RAST.CDS.1605 | -
R_rxn01127: ATP dAMP phosphotransferase | ATP + H+ + DAMP ⇌ ADP + DADP | cytosol | 2.7.4.11, 2.7.4.3 | Paraburkholderia_fungorum_MAG_02__testmultiplegenomes.RAST.CDS.3399 | -
R_rxn01354: dGTP pyruvate 2 O phosphotransferase | Pyruvate + DGTP ⇌ H+ + Phosphoenolpyruvate + DGDP | cytosol | 2.7.1.40 | Paraburkholderia_fungorum_MAG_02__testmultiplegenomes.RAST.CDS.7944 or Paraburkholderia_fungorum_MAG_02__testmultiplegenomes.RAST.CDS.7564 | -
R_rxn01353: ATP dGDP phosphotransferase | ATP + DGDP ⇌ ADP + DGTP | cytosol | 2.7.4.6 | Paraburkholderia_fungorum_MAG_02__testmultiplegenomes.RAST.CDS.1605 | -
R_rxn01509: ATP dGMP phosphotransferase | ATP + H+ + DGMP ⇌ ADP + DGDP | cytosol | 2.7.4.12, 2.7.4.8 | Paraburkholderia_fungorum_MAG_02__testmultiplegenomes.RAST.CDS.5105 | -
R_rxn00379: ATP sulfate adenylyltransferase | ATP + Sulfate ⇌ Diphosphate + Adenosine 5'-phosphosulfate | cytosol | 2.7.7.4 | Paraburkholderia_fungorum_MAG_02__testmultiplegenomes.RAST.CDS.2997 or Paraburkholderia_fungorum_MAG_02__testmultiplegenomes.RAST.CDS.2996 | -
R_rxn00361: ATP adenylylsulfate 3 phosphotransferase | ATP + Adenosine 5'-phosphosulfate → H+ + ADP + 3'-Phosphoadenylyl sulfate | cytosol | 2.7.1.25 | Paraburkholderia_fungorum_MAG_02__testmultiplegenomes.RAST.CDS.8506 or Paraburkholderia_fungorum_MAG_02__testmultiplegenomes.RAST.CDS.5090 | -
R_rxn00515: ATP IDP phosphotransferase | ATP + IDP ⇌ ADP + ITP | cytosol | 2.7.4.6 | Paraburkholderia_fungorum_MAG_02__testmultiplegenomes.RAST.CDS.1605 | -
R_rxn00514: Inosine 5 triphosphate pyrophosphohydrolase | H2O + ITP → 2 H+ + Diphosphate + IMP | cytosol | 3.6.1.-, 3.6.1.19, 3.6.1.8 | Paraburkholderia_fungorum_MAG_02__testmultiplegenomes.RAST.CDS.5102 | -
R_rxn00775: ADP ribose ribophosphohydrolase | H2O + ADPribose → 2 H+ + AMP + Alpha-D-Ribose 5-phosphate | cytosol | 3.6.1.-, 3.6.1.13, 3.6.1.21 | Paraburkholderia_fungorum_MAG_02__testmultiplegenomes.RAST.CDS.2599 | -
R_rxn01746: Allantoate amidinohydrolase | H2O + Allantoate ⇌ Urea + (-)-Ureidoglycolate | cytosol | 3.5.3.4 | Paraburkholderia_fungorum_MAG_02__testmultiplegenomes.RAST.CDS.7816 or Paraburkholderia_fungorum_MAG_02__testmultiplegenomes.RAST.CDS.8238 | -
R_rxn00562: S ureidoglycolate urea lyase glyoxylate forming | (-)-Ureidoglycolate ⇌ Glyoxylate + Urea | cytosol | 4.3.2.3 | Paraburkholderia_fungorum_MAG_02__testmultiplegenomes.RAST.CDS.8239 or Paraburkholderia_fungorum_MAG_02__testmultiplegenomes.RAST.CDS.7817 or Paraburkholderia_fungorum_MAG_02__testmultiplegenomes.RAST.CDS.3306 | -
R_rxn00101: Urea amidohydrolase | H2O + 2 H+ + Urea → CO2 + 2 Ammonium | cytosol | 3.5.1.5 | (Paraburkholderia_fungorum_MAG_02__testmultiplegenomes.RAST.CDS.1999 and Paraburkholderia_fungorum_MAG_02__testmultiplegenomes.RAST.CDS.1997 and Paraburkholderia_fungorum_MAG_02__testmultiplegenomes.RAST.CDS.1996) or (Paraburkholderia_fungorum_MAG_02__testmultiplegenomes.RAST.CDS.1995 and Paraburkholderia_fungorum_MAG_02__testmultiplegenomes.RAST.CDS.1994) | -
R_rxn01962: XTP pyrophosphohydrolase | H2O + XTP → 2 H+ + Diphosphate + Xanthosine 5'-phosphate | cytosol | 3.6.1.-, 3.6.1.19, 3.6.1.66 | Paraburkholderia_fungorum_MAG_02__testmultiplegenomes.RAST.CDS.5102 | -
R_rxn02517: ATP dIDP phosphotransferase | ATP + DIDP; 2'-deoxyinosine-5'-diphosphate(3-) ⇌ ADP + DITP(4-) | cytosol | 2.7.4.6 | Paraburkholderia_fungorum_MAG_02__testmultiplegenomes.RAST.CDS.1605 | -
R_rxn02518: 2 Deoxyinosine 5 triphosphate pyrophosphohydrolase | H2O + DITP(4-) → 2 H+ + Diphosphate + DIMP C10H12N4O7P | cytosol | 3.6.1.-, 3.6.1.19 | Paraburkholderia_fungorum_MAG_02__testmultiplegenomes.RAST.CDS.5102 | -
R_rxn02521: 2 3 Cyclic AMP 3 nucleotidohydrolase | H2O + 2',3'-Cyclic AMP → H+ + 3 AMP | cytosol | 3.1.4.16 | Paraburkholderia_fungorum_MAG_02__testmultiplegenomes.RAST.CDS.2421 | -
R_rxn02761: S plus Allantoin racemase | Allantoin ⇌ alltn_R | cytosol | 5.1.99.3 | Paraburkholderia_fungorum_MAG_02__testmultiplegenomes.RAST.CDS.8234 | -
R_rxn39434: allantoin racemase | (S)-(+)-allantoin ⇌ alltn_R | cytosol | 5.1.99.3 | Paraburkholderia_fungorum_MAG_02__testmultiplegenomes.RAST.CDS.8234 | -
R_rxn03483: 2 3 Cyclic GMP 3 nucleotidohydrolase | H2O + 2',3'-Cyclic GMP → H+ + Guanosine 3 phosphate | cytosol | 3.1.4.16 | Paraburkholderia_fungorum_MAG_02__testmultiplegenomes.RAST.CDS.2421 | -
R_rxn04453: 5 hydroxyisourate amidohydrolase | H2O + 5-Hydroxyisourate → H+ + 5hxudidzcba | cytosol | 3.5.2.17 | Paraburkholderia_fungorum_MAG_02__testmultiplegenomes.RAST.CDS.8242 | -
R_rxn04457: R06605 | 5hxudidzcba → CO2 + alltn_R | cytosol | - | unknown gene | -
R_rxn24134: RXN 6201x | H+ + 5hxudidzcba → CO2 + (S)-(+)-allantoin | cytosol | 4.1.1.97 | Paraburkholderia_fungorum_MAG_02__testmultiplegenomes.RAST.CDS.8237 | -
R_rxn05231: 2 Deoxyadenosine 5 diphosphate oxidized thioredoxin 2 oxidoreductase | ADP + Reduced thioredoxin → H2O + DADP + Oxidized thioredoxin | cytosol | 1.17.4.1 | Paraburkholderia_fungorum_MAG_02__testmultiplegenomes.RAST.CDS.5745 or Paraburkholderia_fungorum_MAG_02__testmultiplegenomes.RAST.CDS.5747 | -
R_rxn05233: 2 Deoxyguanosine 5 diphosphate oxidized thioredoxin 2 oxidoreductase | GDP + Reduced thioredoxin → H2O + DGDP + Oxidized thioredoxin | cytosol | 1.17.4.1 | Paraburkholderia_fungorum_MAG_02__testmultiplegenomes.RAST.CDS.1911 or Paraburkholderia_fungorum_MAG_02__testmultiplegenomes.RAST.CDS.5745 or Paraburkholderia_fungorum_MAG_02__testmultiplegenomes.RAST.CDS.5747 | -
R_rxn01444: ATP deoxyguanosine 5 phosphotransferase | ATP + Deoxyguanosine → H+ + ADP + DGMP | cytosol | 2.7.1.113 | Paraburkholderia_fungorum_MAG_02__testmultiplegenomes.RAST.CDS.7499 and Paraburkholderia_fungorum_MAG_02__testmultiplegenomes.RAST.CDS.7499 | -
R_rxn01445: 2 Deoxyguanosine 5 monophosphate phosphohydrolase | H2O + DGMP → Phosphate + Deoxyguanosine | cytosol | 3.1.3.5 | Paraburkholderia_fungorum_MAG_02__testmultiplegenomes.RAST.CDS.3076 or Paraburkholderia_fungorum_MAG_02__testmultiplegenomes.RAST.CDS.1902 or Paraburkholderia_fungorum_MAG_02__testmultiplegenomes.RAST.CDS.7221 | -
R_rxn01507: 2 Deoxyadenosine 5 monophosphate phosphohydrolase | H2O + DAMP → Phosphate + Deoxyadenosine | cytosol | 3.1.3.5 | Paraburkholderia_fungorum_MAG_02__testmultiplegenomes.RAST.CDS.7221 or Paraburkholderia_fungorum_MAG_02__testmultiplegenomes.RAST.CDS.1902 or Paraburkholderia_fungorum_MAG_02__testmultiplegenomes.RAST.CDS.3076 | -
R_rxn01508: ATP deoxyadenosine 5 phosphotransferase | ATP + Deoxyadenosine → H+ + ADP + DAMP | cytosol | 2.7.1.76 | Paraburkholderia_fungorum_MAG_02__testmultiplegenomes.RAST.CDS.7499 and Paraburkholderia_fungorum_MAG_02__testmultiplegenomes.RAST.CDS.7499 | -
R_rxn01858: Deoxyadenosine aminohydrolase | H2O + H+ + Deoxyadenosine → Ammonium + Deoxyinosine | cytosol | 3.5.4.4 | Paraburkholderia_fungorum_MAG_02__testmultiplegenomes.RAST.CDS.5148 or Paraburkholderia_fungorum_MAG_02__testmultiplegenomes.RAST.CDS.4599 | -

Genes: Paraburkholderia_fungorum_MAG_02__testmultiplegenomes.RAST.CDS.6585, Paraburkholderia_fungorum_MAG_02__testmultiplegenomes.RAST.CDS.7456, Paraburkholderia_fungorum_MAG_02__testmultiplegenomes.RAST.CDS.4858, Paraburkholderia_fungorum_MAG_02__testmultiplegenomes.RAST.CDS.5670, Paraburkholderia_fungorum_MAG_02__testmultiplegenomes.RAST.CDS.8516, Paraburkholderia_fungorum_MAG_02__testmultiplegenomes.RAST.CDS.3399, Paraburkholderia_fungorum_MAG_02__testmultiplegenomes.RAST.CDS.1999, Paraburkholderia_fungorum_MAG_02__testmultiplegenomes.RAST.CDS.1997, Paraburkholderia_fungorum_MAG_02__testmultiplegenomes.RAST.CDS.1996, Paraburkholderia_fungorum_MAG_02__testmultiplegenomes.RAST.CDS.1995, Paraburkholderia_fungorum_MAG_02__testmultiplegenomes.RAST.CDS.1994, Paraburkholderia_fungorum_MAG_02__testmultiplegenomes.RAST.CDS.6716, Paraburkholderia_fungorum_MAG_02__testmultiplegenomes.RAST.CDS.1902, Paraburkholderia_fungorum_MAG_02__testmultiplegenomes.RAST.CDS.7221, Paraburkholderia_fungorum_MAG_02__testmultiplegenomes.RAST.CDS.8534, Paraburkholderia_fungorum_MAG_02__testmultiplegenomes.RAST.CDS.1823, Paraburkholderia_fungorum_MAG_02__testmultiplegenomes.RAST.CDS.1605, Paraburkholderia_fungorum_MAG_02__testmultiplegenomes.RAST.CDS.5105, Paraburkholderia_fungorum_MAG_02__testmultiplegenomes.RAST.CDS.3205, Paraburkholderia_fungorum_MAG_02__testmultiplegenomes.RAST.CDS.5107, Paraburkholderia_fungorum_MAG_02__testmultiplegenomes.RAST.CDS.1093, Paraburkholderia_fungorum_MAG_02__testmultiplegenomes.RAST.CDS.7564, Paraburkholderia_fungorum_MAG_02__testmultiplegenomes.RAST.CDS.7944, Paraburkholderia_fungorum_MAG_02__testmultiplegenomes.RAST.CDS.8506, Paraburkholderia_fungorum_MAG_02__testmultiplegenomes.RAST.CDS.5090, Paraburkholderia_fungorum_MAG_02__testmultiplegenomes.RAST.CDS.2997, Paraburkholderia_fungorum_MAG_02__testmultiplegenomes.RAST.CDS.2996, Paraburkholderia_fungorum_MAG_02__testmultiplegenomes.RAST.CDS.5102, Paraburkholderia_fungorum_MAG_02__testmultiplegenomes.RAST.CDS.8239, Paraburkholderia_fungorum_MAG_02__testmultiplegenomes.RAST.CDS.7817, Paraburkholderia_fungorum_MAG_02__testmultiplegenomes.RAST.CDS.3306, Paraburkholderia_fungorum_MAG_02__testmultiplegenomes.RAST.CDS.2599, Paraburkholderia_fungorum_MAG_02__testmultiplegenomes.RAST.CDS.6759, Paraburkholderia_fungorum_MAG_02__testmultiplegenomes.RAST.CDS.7835, Paraburkholderia_fungorum_MAG_02__testmultiplegenomes.RAST.CDS.658, Paraburkholderia_fungorum_MAG_02__testmultiplegenomes.RAST.CDS.3076, Paraburkholderia_fungorum_MAG_02__testmultiplegenomes.RAST.CDS.7867, Paraburkholderia_fungorum_MAG_02__testmultiplegenomes.RAST.CDS.8094, Paraburkholderia_fungorum_MAG_02__testmultiplegenomes.RAST.CDS.5753, Paraburkholderia_fungorum_MAG_02__testmultiplegenomes.RAST.CDS.131, Paraburkholderia_fungorum_MAG_02__testmultiplegenomes.RAST.CDS.1589, Paraburkholderia_fungorum_MAG_02__testmultiplegenomes.RAST.CDS.1588, Paraburkholderia_fungorum_MAG_02__testmultiplegenomes.RAST.CDS.8097, Paraburkholderia_fungorum_MAG_02__testmultiplegenomes.RAST.CDS.8216, Paraburkholderia_fungorum_MAG_02__testmultiplegenomes.RAST.CDS.4599, Paraburkholderia_fungorum_MAG_02__testmultiplegenomes.RAST.CDS.5148, Paraburkholderia_fungorum_MAG_02__testmultiplegenomes.RAST.CDS.8245, Paraburkholderia_fungorum_MAG_02__testmultiplegenomes.RAST.CDS.5147, Paraburkholderia_fungorum_MAG_02__testmultiplegenomes.RAST.CDS.775, Paraburkholderia_fungorum_MAG_02__testmultiplegenomes.RAST.CDS.2442, Paraburkholderia_fungorum_MAG_02__testmultiplegenomes.RAST.CDS.3327, Paraburkholderia_fungorum_MAG_02__testmultiplegenomes.RAST.CDS.4602, Paraburkholderia_fungorum_MAG_02__testmultiplegenomes.RAST.CDS.5150, Paraburkholderia_fungorum_MAG_02__testmultiplegenomes.RAST.CDS.222, Paraburkholderia_fungorum_MAG_02__testmultiplegenomes.RAST.CDS.5151, Paraburkholderia_fungorum_MAG_02__testmultiplegenomes.RAST.CDS.7499, Paraburkholderia_fungorum_MAG_02__testmultiplegenomes.RAST.CDS.7816, Paraburkholderia_fungorum_MAG_02__testmultiplegenomes.RAST.CDS.8238, Paraburkholderia_fungorum_MAG_02__testmultiplegenomes.RAST.CDS.2421, Paraburkholderia_fungorum_MAG_02__testmultiplegenomes.RAST.CDS.8234, Paraburkholderia_fungorum_MAG_02__testmultiplegenomes.RAST.CDS.2662, Paraburkholderia_fungorum_MAG_02__testmultiplegenomes.RAST.CDS.7493, Paraburkholderia_fungorum_MAG_02__testmultiplegenomes.RAST.CDS.3450, Paraburkholderia_fungorum_MAG_02__testmultiplegenomes.RAST.CDS.1392, Paraburkholderia_fungorum_MAG_02__testmultiplegenomes.RAST.CDS.4579, Paraburkholderia_fungorum_MAG_02__testmultiplegenomes.RAST.CDS.7946, Paraburkholderia_fungorum_MAG_02__testmultiplegenomes.RAST.CDS.8242, Paraburkholderia_fungorum_MAG_02__testmultiplegenomes.RAST.CDS.7948, Paraburkholderia_fungorum_MAG_02__testmultiplegenomes.RAST.CDS.7947, Paraburkholderia_fungorum_MAG_02__testmultiplegenomes.RAST.CDS.5745, Paraburkholderia_fungorum_MAG_02__testmultiplegenomes.RAST.CDS.5747, Paraburkholderia_fungorum_MAG_02__testmultiplegenomes.RAST.CDS.1911, Paraburkholderia_fungorum_MAG_02__testmultiplegenomes.RAST.CDS.8237